Organism: Geoglobus acetivorans SBH6, genome GCA_000789255.1 (Euryarchaeota); 9 of 46 orthologous groups of one pathway present.

- Cas3, CRISPR-Cas type I system-associated endonuclease/helicase Cas3 (COG1203): GACE_1643 (AIY90674.1, 738 aa)
- Cas2, CRISPR/Cas system-associated endoribonuclease Cas2 (COG1343): GACE_1637 (AIY90668.1, 87 aa)
- Cas4, CRISPR/Cas system-associated exonuclease Cas4, RecB family (COG1468): GACE_1635 (AIY90666.1, 165 aa), GACE_2143 (AIY91165.1, 210 aa)
- Cas1, CRISPR-Cas system-associated integrase Cas1 (COG1518): GACE_1636 (AIY90667.1, 322 aa)
- Cas6, CRISPR/Cas system endoribonuclease Cas6, RAMP superfamily (COG1583): GACE_1647 (AIY90678.1, 232 aa)
- Cas5, CRISPR/Cas system-associated protein Cas5, RAMP superfamily (COG1688): GACE_1644 (AIY90675.1, 170 aa)
- Cas7, CRISPR-Cas system type I effector complex subunit Cas7,  RAMP superfamily (COG1857): GACE_1645 (AIY90676.1, 356 aa)
- Csa3, CRISPR-associated protein Csa3, CARF domain (COG3415): GACE_0293 (AIY89349.1, 299 aa)
- Cas8b2, CRISPR-Cas system type I-B effector complex large subunit Cas8b2 (COG5939): GACE_1646 (AIY90677.1, 462 aa)
Not found in this genome: Csm5 (COG1332), Cmr4 (COG1336), Csm3 (COG1337), Cas10 (COG1353), Cmr1 (COG1367), Csm2 (COG1421), Csx1 (COG1517), Csm4 (COG1567), Cmr6 (COG1604), Cmr3 (COG1769), Cas3 (COG2254), Cmr5 (COG3337), Cas9 (COG3513), Cas7 (COG3649), Csm6 (COG4006), Cas4 (COG4343), Cas6a (COG5551), Cas10d (COG5930), Cas12a (COG5931), Cas3f (COG5932), Cas5f (COG5933), Cas6e (COG5934), Cas6f (COG5935), Cas7f (COG5936), Cas8a4 (COG5937), Cas8b1 (COG5938), Cas8b3 (COG5940), Cas8c (COG5941), Cas8e (COG5942), Cas8f (COG5943), Cas8g1 (COG5944), Csb1gr7 (COG5945), Csb5gr5 (COG5946), Csc1gr5 (COG5947), Csc2gr7 (COG5948), Cse2gr11 (COG5949), Csx10gr5 (COG5950)

Pathway or system: CRISPR-Cas system.
